One subsystem of EMBL GEMs Porphyromonas levii DSM 23370, a genome-scale metabolic model of Porphyromonas levii DSM 23370: 11 reactions and 9 genes.
The model file names no subsystems; reactions are grouped by the subsystem or pathway that their identifiers have in BiGG, VMH, KEGG or MetaCyc, so a group may be only a fragment of its pathway.

1. 3-deoxy-D-arabino-heptulosonate 7-phosphate synthetase, EC 2.5.1.54
   D-Erythrose 4-phosphate + H2O + Phosphoenolpyruvate -> 2-Dehydro-3-deoxy-D-arabino-heptonate 7-phosphate + Phosphate  (cytosol)
   Genes: WP_018358785.1

2. 3-dehydroquinate synthase, EC 4.2.3.4
   2-Dehydro-3-deoxy-D-arabino-heptonate 7-phosphate -> 3-Dehydroquinate + Phosphate  (cytosol)
   Genes: WP_018358723.1

3. 3-dehydroquinate dehydratase, irreversible, EC 4.2.1.10
   3-Dehydroquinate -> 3-Dehydroshikimate + H2O  (cytosol)
   Genes: IX315_RS02365

4. Shikimate dehydrogenase, EC 1.1.1.282
   3-Dehydroshikimate + H+ + Nicotinamide adenine dinucleotide phosphate - reduced <-> Nicotinamide adenine dinucleotide phosphate + Shikimate  (cytosol)
   Genes: WP_083900381.1

5. Shikimate kinase, EC 2.7.1.71
   ATP + Shikimate -> ADP + H+ + Shikimate 5-phosphate  (cytosol)
   Genes: IX315_RS01305

6. 3-phosphoshikimate 1-carboxyvinyltransferase, EC 2.5.1.19
   Phosphoenolpyruvate + Shikimate 5-phosphate <-> 5-O-(1-Carboxyvinyl)-3-phosphoshikimate + Phosphate  (cytosol)
   Genes: WP_018357353.1

7. Chorismate synthase, EC 4.2.3.5
   5-O-(1-Carboxyvinyl)-3-phosphoshikimate -> Chorismate + Phosphate  (cytosol)
   Genes: WP_018358850.1

8. Chorismate mutase, EC 5.4.99.5
   Chorismate -> Prephenate  (cytosol)

9. Prephenate dehydratase, EC 4.2.1.91
   H+ + Prephenate -> CO2 + H2O + Phenylpyruvate  (cytosol)

10. Phenylalanine transaminase, EC 2.6.1.9
   2-Oxoglutarate + L-Phenylalanine <-> L-Glutamate + Phenylpyruvate  (cytosol)
   Genes: WP_018358178.1 or WP_018358774.1

11. Tyrosine transaminase, EC 2.6.1.1, 2.6.1.5, 2.6.1.57
   2-Oxoglutarate + L-Tyrosine <-> 3-(4-Hydroxyphenyl)pyruvate + L-Glutamate  (cytosol)
   Genes: WP_018358178.1 or WP_018358774.1

Subsystem: Tyrosine, Tryptophan, and Phenylalanine Metabolism